tRNA modification in Desulfosarcina alkanivorans PL12

Genome GCF_009688945.1 (Thermodesulfobacteriota); 41 of 67 orthologous groups present.

- DusA, tRNA-dihydrouridine synthase (COG0042; EC 1.3.1.91): DSCA_RS03880 (WP_155315182.1, 316 aa), DSCA_RS21930 (WP_155318471.1, 325 aa), DSCA_RS22890 (WP_231716251.1, 340 aa)
- MiaA, tRNA A37 N6-isopentenylltransferase MiaA (COG0324; EC 2.5.1.75): DSCA_RS26745 (WP_231716294.1, 313 aa)
- MiaB, tRNA A37 methylthiotransferase MiaB (COG0621; EC 2.8.4.3): DSCA_RS02510 (WP_155314931.1, 575 aa), DSCA_RS06235 (WP_155315606.1, 447 aa), DSCA_RS17110 (WP_155317579.1, 441 aa)
- TsaB, tRNA A37 threonylcarbamoyladenosine modification protein TsaB (COG1214): DSCA_RS02570 (WP_155314942.1, 229 aa)
- TsaC, tRNA A37 threonylcarbamoyladenosine synthetase subunit TsaC/SUA5/YrdC (COG0009; EC 2.7.7.87): DSCA_RS02435 (WP_155314917.1, 201 aa), DSCA_RS29835 (WP_269434697.1, 208 aa)
- TsaD, tRNA A37 threonylcarbamoyltransferase TsaD (COG0533; EC 2.3.1.234): DSCA_RS30220 (WP_155319958.1, 334 aa)
- TsaE, tRNA A37 threonylcarbamoyladenosine biosynthesis protein TsaE (COG0802): DSCA_RS07360 (WP_155315811.1, 166 aa)
- Bud32, tRNA A37 threonylcarbamoyltransferase component Bud32 (COG3642): DSCA_RS05895 (WP_155315545.1, 342 aa)
- TrmB, tRNA G46 N7-methylase TrmB (COG0220; EC 2.1.1.33): DSCA_RS08865 (WP_155316087.1, 247 aa)
- TrmD, tRNA G37 N-methylase TrmD (COG0336; EC 2.1.1.228): DSCA_RS28025 (WP_155319580.1, 248 aa)
- MnmA, tRNA U34 2-thiouridine synthase MnmA/TrmU, contains the PP-loop ATPase domain (COG0482; EC 2.8.1.13): DSCA_RS06240 (WP_155315607.1, 347 aa), DSCA_RS27995 (WP_155319574.1, 330 aa)
- MnmE, tRNA U34 5-carboxymethylaminomethyl modifying GTPase MnmE/TrmE (COG0486): DSCA_RS20310 (WP_155318165.1, 471 aa)
- MnmG, tRNA U34 5-carboxymethylaminomethyl modifying enzyme MnmG/GidA (COG0445): DSCA_RS29700 (WP_155319879.1, 624 aa)
- PcnB, tRNA nucleotidyltransferase/poly(A) polymerase (COG0617; EC 2.7.7.72): DSCA_RS01985 (WP_155314833.1, 910 aa), DSCA_RS31685 (WP_155320222.1, 470 aa)
- QueA, S-adenosylmethionine:tRNA-ribosyltransferase-isomerase (queuine synthetase) (COG0809; EC 2.4.99.17): DSCA_RS17485 (WP_155317645.1, 353 aa)
- QueC, 7-cyano-7-deazaguanine synthase (queuosine biosynthesis) (COG0603; EC 6.3.4.20): DSCA_RS01915 (WP_155314824.1, 700 aa), DSCA_RS03630 (WP_155315135.1, 232 aa), DSCA_RS09595 (WP_155316222.1, 273 aa)
- QueD, 6-pyruvoyl-tetrahydropterin synthase (COG0720; EC 4.1.2.50): DSCA_RS20640 (WP_155318226.1, 122 aa)
- QueE, 7-carboxy-7-deazaguanine synthase NrdG/QueE (COG0602; EC:4.3.99.3): DSCA_RS03635 (WP_155315136.1, 214 aa)
- QueFC, NADPH-dependent 7-cyano-7-deazaguanine reductase QueF, C-terminal domain (COG0780; EC 1.7.1.13): DSCA_RS21920 (WP_155318469.1, 154 aa)
- QueG, Epoxyqueuosine reductase QueG (queuosine biosynthesis) (COG1600; EC 1.17.99.6): DSCA_RS07845 (WP_155315899.1, 279 aa), DSCA_RS16855 (WP_155317531.1, 284 aa), DSCA_RS22395 (WP_155318562.1, 263 aa)
- Gcd14, tRNA A58 N-methylase Trm61 (COG2519; EC 2.1.1.220): DSCA_RS17695 (WP_155317684.1, 368 aa)
- SpoU, tRNA G18 (ribose-2'-O)-methylase SpoU (COG0566; EC 2.1.1.34): DSCA_RS19010 (WP_155317923.1, 469 aa), DSCA_RS31850 (WP_155320250.1, 261 aa)
- TadA, tRNA(Arg) A34 adenosine deaminase TadA (COG0590; EC 3.5.4.33): DSCA_RS03975 (WP_155315200.1, 154 aa), DSCA_RS15245 (WP_155317241.1, 177 aa), DSCA_RS24990 (WP_231716273.1, 262 aa)
- RluF, tRNA(Tyr)-35 pseudouridylate synthase RluF (COG1187): DSCA_RS07180 (WP_231716409.1, 234 aa)
- Tgt, Queuine/archaeosine tRNA-ribosyltransferase (COG0343; EC 2.4.2.29): DSCA_RS17480 (WP_155317644.1, 369 aa)
- TilS, tRNA(Ile)-lysidine synthase TilS/MesJ or tRNA-C32 2-thiocytidine synthase TtcA (COG0037; EC 6.3.4.19;EC 2.8.1.-): DSCA_RS02590 (WP_231716360.1, 246 aa), DSCA_RS27590 (WP_155319506.1, 490 aa)
- Trm4, tRNA-C34 or C48 C5-methylase Trm4/Trm9 (COG0144; EC:2.1.1.229;EC 2.1.1.-): DSCA_RS06750 (WP_155315698.1, 458 aa)
- Trm7, tRNA-C32/G34 (ribose-2'-O)-methylase Trm7 (COG0293; EC 2.1.1.205): DSCA_RS13710 (WP_155316961.1, 200 aa)
- TrmA, tRNA/tmRNA/rRNA uracil-C5-methylase, TrmA/RlmC/RlmD family (COG2265; EC 2.1.1.35;EC 2.1.1.189;EC 2.1.1.190): DSCA_RS03665 (WP_155315142.1, 463 aa)
- TrmJ, tRNA-C32,U32 (ribose-2'-O)-methylase TrmJ or a related methyltransferase (COG0565; EC 2.1.1.200): DSCA_RS07380 (WP_155315815.1, 246 aa), DSCA_RS08300 (WP_155315984.1, 253 aa)
- CmoM, tRNA-U34 5-carboxymethoxyuridine methylase CmoM (COG2227; EC:2.1.1.-): DSCA_RS00740 (WP_155314631.1, 222 aa), DSCA_RS04000 (WP_155315203.1, 260 aa), DSCA_RS04850 (WP_197904745.1, 213 aa), DSCA_RS04905 (WP_155315364.1, 527 aa), DSCA_RS14545 (WP_155317110.1, 233 aa)
- TapT, tRNA-U47 aminocarboxypropyltransferase TapT (COG1187; EC:2.5.1.25): DSCA_RS07180 (WP_231716409.1, 234 aa)
- TrmL, tRNA(Leu) C34 or U34 (ribose-2'-O)-methylase TrmL, contains SPOUT domain (COG0219; EC 2.1.1.207): DSCA_RS12165 (WP_155316689.1, 168 aa)
- TrmN6, tRNA1(Val) A37 N6-methylase TrmN6 (COG4123; EC 2.1.1.223): DSCA_RS31015 (WP_155320104.1, 240 aa)
- TrmO, tRNA (Thr-GGU) A37 N6-methylase (COG1720; EC 2.1.1.-): DSCA_RS12295 (WP_155316713.1, 182 aa), DSCA_RS22125 (WP_155318508.1, 245 aa), DSCA_RS24275 (WP_155318905.1, 165 aa)
- TrmR, tRNA 5-hydroxyU34 O-methylase TrmR/YrrM (COG4122; EC 2.1.1.-): DSCA_RS26300 (WP_155319270.1, 192 aa), DSCA_RS26860 (WP_155319370.1, 207 aa)
- Trm14, tRNA-G6 N2-methylase Trm14 (COG0116; EC 2.1.1.256): DSCA_RS00805 (WP_155314641.1, 379 aa), DSCA_RS19845 (WP_155318079.1, 391 aa), DSCA_RS19905 (WP_155318089.1, 253 aa)
- TruA, tRNA-U38,U39,U40 pseudouridine synthase TruA (COG0101; EC 5.4.99.12): DSCA_RS07195 (WP_155315781.1, 250 aa)
- TruB, tRNA-U55 pseudouridine synthase TruB (COG0130; EC 5.4.99.25): DSCA_RS15175 (WP_155317230.1, 303 aa)
- TruD, tRNA(Glu) U13 pseudouridine synthase TruD (COG0585; EC 5.4.99.27): DSCA_RS27170 (WP_155319427.1, 357 aa)
- Tyw1, Wyosine [tRNA(Phe)-imidazoG37] synthetase (COG0731; EC 4.1.3.44): DSCA_RS01990 (WP_167527557.1, 319 aa), DSCA_RS07750 (WP_155315881.1, 311 aa)
Not found in this genome: MiaE (COG4445), TcdA (COG1179), Pcc1 (COG2892), Trm11 (COG1041), MnmC (COG4121), CCA1 (COG1746), Cgi121 (COG1617), Pus10 (COG1258), SEN2 (COG1676), SelU (COG2603), Tan1 (COG1818), Thg1 (COG4021), TiaS (COG1571), TmcA (COG1444), TmcAL (COG1323), Trl1 (COG5324), Trm5 (COG2520), TrmFO (COG1206), Dcm (COG0270), CmoB (COG0500), TrmK (COG2384), TrmY (COG1901), Trm1 (COG1867), Trm10 (COG2419), Tyw3 (COG1590),  (COG2117)
